EMBL GEMs Sphingomonas soli NBRC 100801: Alternate Carbon Metabolism
Organism: Sphingomonas soli NBRC 100801
74 reactions and 62 genes.
The model file names no subsystems; reactions are grouped by the subsystem or pathway that their identifiers have in BiGG, VMH, KEGG or MetaCyc, so a group may be only a fragment of its pathway.

1. 5-dehydro-D-gluconate reductase, EC 1.1.1.69
   5-Dehydro-D-gluconate + H+ + Nicotinamide adenine dinucleotide phosphate - reduced <=> D-Gluconate + Nicotinamide adenine dinucleotide phosphate  (cytosol)
   Genes: WP_066796606.1

2. Gluconokinase, EC 2.7.1.12
   ATP + D-Gluconate => 6-Phospho-D-gluconate + ADP + H+  (cytosol)
   Genes: WP_083943076.1

3. Acetate-CoA ligase (ADP-forming), EC 6.2.1.13
   ATP + Coenzyme A + Propionate (n-C3:0) => ADP + Phosphate + Propanoyl-CoA  (cytosol)
   Genes: WP_066801627.1

4. 2-methylcitrate synthase, EC 2.3.3.5
   H2O + Oxaloacetate + Propanoyl-CoA => 2-Methylcitrate + Coenzyme A + H+  (cytosol)

5. 2-methylcitrate dehydratase, EC 4.2.1.79
   2-Methylcitrate => Cis-2-Methylaconitate + H2O  (cytosol)

6. 2-methylisocitrate dehydratase, EC 4.2.1.99
   Cis-2-Methylaconitate + H2O <=> Methylisocitrate  (cytosol)
   Genes: WP_066800194.1

7. Methylisocitrate lyase, EC 4.1.3.30
   Methylisocitrate <=> Pyruvate + Succinate  (cytosol)
   Genes: WP_066799684.1 or WP_083943136.1

8. N-acetylmuramate 6-phosphate hydrolase, EC 4.2.1.126
   N-acetylmuramate 6-phosphate + H2O => N-Acetyl-D-glucosamine 6-phosphate + D-Lactate  (cytosol)
   Genes: WP_066801146.1

9. N-acetylglucosamine-6-phosphate deacetylase, EC 3.5.1.25
   N-Acetyl-D-glucosamine 6-phosphate + H2O => Acetate + D-Glucosamine 6-phosphate  (cytosol)
   Genes: WP_066796796.1 or WP_066801152.1

10. Alcohol dehydrogenase (glycerol), EC 1.1.1.72
   D-Glyceraldehyde + H+ + Nicotinamide adenine dinucleotide - reduced <=> Glycerol + Nicotinamide adenine dinucleotide  (cytosol)
   Genes: WP_066798629.1

11. Glycerol kinase, EC 2.7.1.30
   ATP + Glycerol => ADP + Glycerol 3-phosphate + H+  (cytosol)
   Genes: WP_066794728.1

12. Glycerol-3-phosphate dehydrogenase (NADP), EC 1.1.1.94
   Glycerol 3-phosphate + Nicotinamide adenine dinucleotide phosphate <=> Dihydroxyacetone phosphate + H+ + Nicotinamide adenine dinucleotide phosphate - reduced  (cytosol)
   Genes: WP_066798225.1

13. Aldehyde dehydrogenase (phenylacetaldehyde, NAD), EC 1.2.1.5
   H2O + Nicotinamide adenine dinucleotide + Phenylacetaldehyde <=> 2 H+ + Nicotinamide adenine dinucleotide - reduced + Phenylacetic acid  (cytosol)
   Genes: WP_066798778.1

14. Phenylacetate-CoA ligase, EC 6.2.1.30
   ATP + Coenzyme A + Phenylacetic acid => AMP + Phenylacetyl-CoA + Diphosphate  (cytosol)

15. Ring 1,2-phenylacetyl-CoA epoxidase (NADPH)
   H+ + Nicotinamide adenine dinucleotide phosphate - reduced + O2 + Phenylacetyl-CoA => H2O + Nicotinamide adenine dinucleotide phosphate + Ring 1,2-epoxyphenylacetyl-CoA  (cytosol)

16. Ring 1,2-epoxyphenylacetyl-CoA isomerase (oxepin-CoA forming)
   Ring 1,2-epoxyphenylacetyl-CoA <=> 2-oxepin-2(3H)-ylideneacetyl-CoA  (cytosol)
   Genes: WP_066794567.1

17. Oxepin-CoA hydrolase/ 3-oxo-5,6-dehydrosuberyl-CoA semialdehyde dehydrogenase (NADP+)
   2-oxepin-2(3H)-ylideneacetyl-CoA + 2 H2O + Nicotinamide adenine dinucleotide phosphate => 3-oxo-5,6-dehydrosuberyl-CoA + 2 H+ + Nicotinamide adenine dinucleotide phosphate - reduced  (cytosol)
   Genes: WP_066799072.1

18. 3-oxo-5,6-dehydrosuberyl-CoA thiolase, EC 2.3.1.223
   3-oxo-5,6-dehydrosuberyl-CoA + Coenzyme A => 2,3-dehydroadipyl-CoA + Acetyl-CoA  (cytosol)
   Genes: WP_066794567.1 and WP_066798487.1

19. 2,3-dehydroadipyl-CoA hydratase, EC 4.2.1.17
   2,3-dehydroadipyl-CoA + H2O <=> (3S)-3-Hydroxyadipyl-CoA  (cytosol)
   Genes: WP_066794712.1

20. 3-hydroxyadipyl-CoA dehydrogenase (NAD+), EC 1.1.1.35
   (3S)-3-Hydroxyadipyl-CoA + Nicotinamide adenine dinucleotide <=> H+ + Nicotinamide adenine dinucleotide - reduced + 3-Oxoadipyl-CoA  (cytosol)

21. Aldehyde dehydrogenase (acetaldehyde, NAD), EC 1.2.1.5
   Acetaldehyde + H2O + Nicotinamide adenine dinucleotide => Acetate + 2 H+ + Nicotinamide adenine dinucleotide - reduced  (cytosol)
   Genes: WP_066798431.1 or WP_066798778.1

22. Allantoate amidohydrolase, EC 3.5.3.9
   Allantoate + 2 H+ + 2 H2O => CO2 + 2 Ammonium + (-)-Ureidoglycolate  (cytosol)
   Genes: WP_066797653.1

23. Altronate hydrolase, EC 4.2.1.7
   D-Altronate => 2-Dehydro-3-deoxy-D-gluconate + H2O  (cytosol)
   Genes: WP_066795861.1

24. 2-dehydro-3-deoxygluconokinase, EC 2.7.1.45
   2-Dehydro-3-deoxy-D-gluconate + ATP => 2-Dehydro-3-deoxy-D-gluconate 6-phosphate + ADP + H+  (cytosol)
   Genes: WP_066793432.1

25. L-fucose isomerase, EC 5.3.1.3
   D Arabinose <=> D-Ribulose  (cytosol)
   Genes: WP_066799446.1

26. L-arabinose isomerase, EC 5.3.1.4
   L-Arabinose <=> L-Ribulose  (cytosol)

27. L-ribulokinase (L-ribulose), EC 2.7.1.16
   ATP + L-Ribulose => ADP + H+ + L-Ribulose 5-phosphate  (cytosol)

28. L-ribulose-phosphate 4-epimerase, EC 5.1.3.4
   L-Ribulose 5-phosphate <=> D-Xylulose 5-phosphate  (cytosol)
   Genes: WP_066794554.1

29. 6-phospho-beta-glucosidase
   H2O + 6pgg c => D-Glucose 6-phosphate + D-Glucose  (cytosol)
   Genes: WP_066798677.1

30. Phosphoglucomutase, EC 5.4.2.5
   D-Glucose 1-phosphate <=> D-Glucose 6-phosphate  (cytosol)
   Genes: WP_066798194.1

31. Alpha,alpha-trehalose-phosphate synthase (UDP-forming), EC 2.4.1.15
   D-Glucose 6-phosphate + UDPglucose => H+ + Alpha,alpha'-Trehalose 6-phosphate + UDP  (cytosol)
   Genes: WP_066794218.1

32. Trehalose-6-phosphate hydrolase, EC 3.2.1.93
   H2O + Alpha,alpha'-Trehalose 6-phosphate => D-Glucose 6-phosphate + D-Glucose  (cytosol)
   Genes: WP_066801377.1

33. Trehalose-phosphatase, EC 3.1.3.12
   H2O + Alpha,alpha'-Trehalose 6-phosphate => Phosphate + Trehalose  (cytosol)
   Genes: WP_066793632.1

34. Maltose trehalose isomerase, EC 5.4.99.16
   Trehalose <=> Maltose  (cytosol)

35. 3,5-cyclic-nucleotide phosphodiesterase
   H2O + Cyclic diguanosine monophosphate => H+ + 5-Phosphoguanylyl(3->5)guanosine  (cytosol)
   Genes: WP_066794658.1 or WP_066796590.1 or WP_066797183.1 or WP_066797600.1

36. Formyl-CoA Transferase, EC 2.8.3.16
   Formyl-CoA + Oxalate <=> Formate + Oxalyl-CoA  (cytosol)
   Genes: WP_066799515.1 or WP_066800840.1 or WP_083942752.1

37. A-galactosidase (melibiose), EC 3.2.1.22
   H2O + Melibiose => D-Galactose + D-Glucose  (cytosol)
   Genes: WP_066795990.1

38. Galactokinase, EC 2.7.1.6
   ATP + D-Galactose <=> ADP + Alpha-D-Galactose 1-phosphate + H+  (cytosol)

39. UDPglucose--hexose-1-phosphate uridylyltransferase, EC 2.7.7.12
   Alpha-D-Galactose 1-phosphate + UDPglucose <=> D-Glucose 1-phosphate + UDPgalactose  (cytosol)

40. UDPglucose 4-epimerase, EC 5.1.3.2
   UDPglucose <=> UDPgalactose  (cytosol)
   Genes: WP_066796408.1 or WP_066799737.1 or WP_066801074.1 or WP_066801584.1

41. Glucarate dehydratase, EC 4.2.1.40
   D-Glucarate => 5-Dehydro-4-deoxy-D-glucarate + H2O  (cytosol)

42. 5-dehydro-4-deoxyglucarate aldolase, EC 4.1.2.20
   5-Dehydro-4-deoxy-D-glucarate => 2-Hydroxy-3-oxopropanoate + Pyruvate  (cytosol)
   Genes: WP_066796600.1

43. Hydroxypyruvate isomerase, EC 5.3.1.22
   Hydroxypyruvate <=> 2-Hydroxy-3-oxopropanoate  (cytosol)

44. Tartronate semialdehyde reductase, EC 1.1.1.60
   2-Hydroxy-3-oxopropanoate + H+ + Nicotinamide adenine dinucleotide - reduced <=> (R)-Glycerate + Nicotinamide adenine dinucleotide  (cytosol)
   Genes: WP_066796612.1

45. Glucuronate isomerase (D-glucuronate), EC 5.3.1.12
   D-Glucuronate <=> D-Fructuronate  (cytosol)
   Genes: WP_066793426.1

46. Mannonate oxidoreductase, EC 1.1.1.57
   D-Mannonate + Nicotinamide adenine dinucleotide <=> D-Fructuronate + H+ + Nicotinamide adenine dinucleotide - reduced  (cytosol)
   Genes: WP_066799226.1

47. Glucuronate isomerase (D-galacturonate), EC 5.3.1.12
   D-Galacturonate <=> D-Tagaturonate  (cytosol)
   Genes: WP_066793426.1

48. Tagaturonate reductase, EC 1.1.1.58
   D-Altronate + Nicotinamide adenine dinucleotide <=> H+ + Nicotinamide adenine dinucleotide - reduced + D-Tagaturonate  (cytosol)

49. Hydroxypyruvate reductase (NADH), EC 1.1.1.81
   H+ + Hydroxypyruvate + Nicotinamide adenine dinucleotide - reduced => (R)-Glycerate + Nicotinamide adenine dinucleotide  (cytosol)
   Genes: WP_066794427.1 or WP_066799224.1

50. Ketoinositol reductase
   Myo-Inositol + Nicotinamide adenine dinucleotide phosphate <=> H+ + Nicotinamide adenine dinucleotide phosphate - reduced + 2-Inosose  (cytosol)
   Genes: WP_066794139.1 or WP_066797518.1

51. B-galactosidase, EC 3.2.1.23
   H2O + Lactose => D-Galactose + D-Glucose  (cytosol)
   Genes: WP_083942767.1

52. B-galactosidase, EC 3.2.1.23
   H2O + Lactose => D-Galactose + D-Glucose  (periplasm)
   Genes: WP_066797516.1 or WP_083942767.1

53. Lactaldehyde dehydrogenase, EC 1.2.1.22
   H2O + L-Lactaldehyde + Nicotinamide adenine dinucleotide => 2 H+ + L-Lactate + Nicotinamide adenine dinucleotide - reduced  (cytosol)
   Genes: WP_066798629.1

54. Lacaldehyde reductase (S-propane-1,2-diol forming), EC 1.1.1.77
   H+ + L-Lactaldehyde + Nicotinamide adenine dinucleotide - reduced <=> (S)-Propane-1,2-diol + Nicotinamide adenine dinucleotide  (cytosol)
   Genes: WP_066798432.1

55. Maltodextrin glucosidase (maltoheptaose), EC 3.2.1.20
   H2O + Maltoheptaose => D-Glucose + Maltohexaose  (cytosol)
   Genes: WP_066795990.1 or WP_066801377.1

56. Maltodextrin glucosidase (maltohexaose), EC 3.2.1.20
   H2O + Maltohexaose => D-Glucose + Maltopentaose  (cytosol)
   Genes: WP_066795990.1 or WP_066801377.1

57. Maltodextrin glucosidase (maltopentaose), EC 3.2.1.74
   H2O + Maltopentaose => D-Glucose + Maltotetraose  (cytosol)
   Genes: WP_066795990.1 or WP_066801377.1

58. Maltodextrin glucosidase (maltotetraose)
   H2O + Maltotetraose => D-Glucose + Maltotriose  (cytosol)
   Genes: WP_066795990.1 or WP_066801377.1

59. Maltodextrin glucosidase (maltotriose), EC 3.2.1.20
   H2O + Maltotriose => D-Glucose + Maltose  (cytosol)
   Genes: WP_066795990.1 or WP_066801377.1

60. Methylmalonyl-CoA mutase
   Succinyl-CoA => (S)-Methylmalonyl-CoA  (cytosol)
   Genes: WP_066794570.1

61. Methylmalonyl-CoA decarboxylase, EC 4.1.1.9
   H+ + (S)-Methylmalonyl-CoA => CO2 + Propanoyl-CoA  (cytosol)

62. Methylmalonyl-CoA epimerase, EC 5.1.99.1
   (R)-Methylmalonyl-CoA <=> (S)-Methylmalonyl-CoA  (cytosol)
   Genes: WP_066794564.1 or WP_066798477.1

63. Methylmalonyl-CoA mutase, EC 5.4.99.2
   Succinyl-CoA => (R)-Methylmalonyl-CoA  (cytosol)
   Genes: WP_066794570.1

64. D-mannonate hydrolyase, EC 4.2.1.8
   D-Mannonate => 2-Dehydro-3-deoxy-D-gluconate + H2O  (cytosol)

65. Phosphoglycolate phosphatase, EC 3.1.3.18
   2-Phosphoglycolate + H2O => Glycolate + Phosphate  (cytosol)
   Genes: WP_066798194.1 or WP_083942894.1 or WP_083942995.1

66. Phosphomannomutase, EC 5.4.2.8
   D-Mannose 1-phosphate <=> D-Mannose 6-phosphate  (cytosol)
   Genes: WP_066798640.1

67. Mannose-6-phosphate isomerase, EC 5.3.1.8
   D-Mannose 6-phosphate <=> D-Fructose 6-phosphate  (cytosol)
   Genes: WP_066797344.1 or WP_066801077.1 or WP_066801375.1

68. Ribokinase, EC 2.7.1.15
   ATP + D-Ribose => ADP + H+ + Alpha-D-Ribose 5-phosphate  (cytosol)

69. Sucrose hydrolyzing enzyme, EC 3.2.1.48
   H2O + Sucrose => D-Fructose + D-Glucose  (cytosol)
   Genes: WP_066801377.1

70. Hexokinase (D-fructose:ATP), EC 2.7.1.4
   ATP + D-Fructose => ADP + D-Fructose 6-phosphate + H+  (cytosol)
   Genes: WP_066797863.1 or WP_066799018.1

71. 4-methyl-2-oxopentaoate dehydrogenase (ferredoxin)
   4-Methyl-2-oxopentanoate + Coenzyme A + Ferredoxin (oxidized form 4:2) <=> CO2 + H+ + Isovaleryl-CoA + Ferredoxin (reduced form 4:2)  (cytosol)

72. 3-methyl-2-oxopentanoate dehydrogenase (ferredoxin)
   (S)-3-Methyl-2-oxopentanoate + Coenzyme A + Ferredoxin (oxidized form 4:2) <=> CO2 + H+ + 2-Methylbutanoyl-CoA + Ferredoxin (reduced form 4:2)  (cytosol)

73. Xylose isomerase, EC 5.3.1.5
   D-Xylose <=> D-Xylulose  (cytosol)

74. Xylulokinase, EC 2.7.1.17
   ATP + D-Xylulose => ADP + H+ + D-Xylulose 5-phosphate  (cytosol)